AGORA2 Brachyspira aalborgi PC3939II: Nucleotide salvage pathway
Organism: Brachyspira aalborgi PC3939II
4 reactions and 4 genes.

reaction | equation | compartment | EC | gene rule | PMID
ADPT: Adenine Phosphoribosyltransferase | Adenine + 5-Phospho-alpha-D-ribose 1-diphosphate => AMP + Diphosphate | cytosol | 2.4.2.7, 2.4.2.8 | Brachyspira_aalborgi_PC3939II__.RAST.CDS.210 | -
GUAPRT: Guanine Phosphoribosyltransferase | Guanine + 5-Phospho-alpha-D-ribose 1-diphosphate => GMP + Diphosphate | cytosol | 2.4.2.22, 2.4.2.7, 2.4.2.8 | Brachyspira_aalborgi_PC3939II__.RAST.CDS.134 or Brachyspira_aalborgi_PC3939II__.RAST.CDS.1012 | -
HXPRT: Hypoxanthine Phosphoribosyltransferase (Hypoxanthine) | Hypoxanthine + 5-Phospho-alpha-D-ribose 1-diphosphate => IMP + Diphosphate | cytosol | 2.4.2.8 | Brachyspira_aalborgi_PC3939II__.RAST.CDS.134 | -
UPPRT: uracil phosphoribosyltransferase | 5-Phospho-alpha-D-ribose 1-diphosphate + uracil => Diphosphate + UMP | cytosol | 2.4.2.9 | Brachyspira_aalborgi_PC3939II__.RAST.CDS.1158 and Brachyspira_aalborgi_PC3939II__.RAST.CDS.1158 | -